BNIP3L: predicted functional interactions
Reactome functional interaction network. Organism: Homo sapiens.

- BNIP3L has a predicted functional interaction (classifier score) with BAD (0.89), BAK1 (0.89), BNIP2 (0.91), BNIP3 (0.95), CLN8 (0.89), HRK (0.92), MTCH1 (0.89), MTCH2 (0.89).